Pathway: Mismatch repair - Xenorhabdus doucetiae
KEGG pathway xdo03430
Organism: Xenorhabdus doucetiae (Prokaryotes > Bacteria > Enterobacteria > Xenorhabdus)
The steps and any description are KEGG's general ones. This genome's genes are matched to them by orthology.
Class: Genetic Information Processing > Replication and repair

Genes
mutS (XDD1_3156): DNA mismatch repair protein mutS [K03555]
mutL (XDD1_0418): DNA mismatch repair protein mutL [K03572]
mutH (XDD1_3036): DNA mismatch repair protein mutH [K03573]
uvrD (XDD1_0372): DNA helicase II [K03657; EC 5.6.2.4]
sbcB (XDD1_2514): Exodeoxyribonuclease I [K01141; EC 3.1.11.1]
xseA (XDD1_2395): Exodeoxyribonuclease 7 large subunit [K03601; EC 3.1.11.6]
xseB (XDD1_0859): Exodeoxyribonuclease 7 small subunit [K03602; EC 3.1.11.6]
recJ (XDD1_2953): Single-stranded-DNA-specific exonuclease recJ [K07462; EC 3.1.-.-]
ssb (XDD1_1079): single-stranded DNA-binding protein [K03111]
ssb (XDD1_1388): single-stranded DNA-binding protein [K03111]
ssb (XDD1_3226): Single-stranded DNA-binding protein [K03111]
dnaE (XDD1_3291): DNA polymerase III subunit alpha [K02337; EC 2.7.7.7]
dnaN (XDD1_0002): DNA polymerase III subunit beta [K02338; EC 2.7.7.7]
dnaX (XDD1_0904): DNA polymerase III subunit tau [K02343; EC 2.7.7.7]
holA (XDD1_1275): DNA polymerase III subunit delta [K02340; EC 2.7.7.7]
holB (XDD1_2497): DNA polymerase III subunit delta' [K02341; EC 2.7.7.7]
dnaQ (XDD1_0983): DNA polymerase III subunit epsilon [K02342; EC 2.7.7.7]
holE (XDD1_1738): DNA polymerase III subunit theta [K02345; EC 2.7.7.7]
holC (XDD1_0666): DNA polymerase III subunit chi [K02339; EC 2.7.7.7]
holD (XDD1_0722): DNA polymerase III subunit psi [K02344; EC 2.7.7.7]
ligA (XDD1_2701): DNA ligase [K01972; EC 6.5.1.2]
ligB (XDD1_3802): DNA ligase [K01972; EC 6.5.1.2]
dam (XDD1_0068): DNA adenine methylase [K06223; EC 2.1.1.72]
